# Carbohydrate metabolism > nucleotide sugar biosynthesis > UDP-N-acetylglucosamine biosynthesis > salvage biosynthesis > N-acetylglucosamine kinase

Organism: Brassica napus
Source: MapMan bin assignment (PLAZA 5.0)

Genes assigned to this bin (2):
- A09p35900
- C05p29560

Identifier: 3.13.9.2.1
Parent bin: Carbohydrate metabolism > nucleotide sugar biosynthesis > UDP-N-acetylglucosamine biosynthesis > salvage biosynthesis
